# Biosynthesis of unsaturated fatty acids - Afipia carboxydohydrogena
KEGG pathway pcax01040
Organism: Afipia carboxydohydrogena (Prokaryotes > Bacteria > Alphaproteobacteria > Afipia)
The steps and any description are KEGG's general ones. This genome's genes are matched to them by orthology.
Class: Metabolism > Lipid metabolism

[Reactions]
* Palmitoyl-CoA => Hexadecanoic acid. Palmitoyl-CoA + H2O <=> CoA + Hexadecanoic acid (R01274, EC 3.1.2.2, 3.1.2.20, 3.1.2.-). Catalysed by acyl-CoA thioesterase I: AFIC_001266, AFIC_003069; acyl-CoA thioesterase II: tesB (AFIC_000222); acyl-CoA thioesterase: AFIC_000948.
